One subsystem of 2016505.3 (emmamglass/ProbioticsAndWomensHealth), a genome-scale metabolic model of Parenemella sanctibonifatiensis: 4 reactions and 3 genes.
The model file names no subsystems; reactions are grouped by the subsystem or pathway that their identifiers have in BiGG, VMH, KEGG or MetaCyc, so a group may be only a fragment of its pathway.
The model names genes by KEGG entries, such as srn:A4G23_05119. These are probably homologs, not this organism's own genes.

1. 2'''-N-acetyl-6'''-deamino-6'''-hydroxyneomycin C acetylhydrolase, EC 3.5.1.-, 3.5.1.113
   2'''-N-Acetyl-6'''-deamino-6'''-hydroxyneomycin C + H2O <=> 6'''-Deamino-6'''-hydroxyneomycin C + Acetate  (cytosol)
   Genes: srn:A4G23_05119

2. 2'-N-acetylparomamine acetylhydrolase, EC 3.5.1.-, 3.5.1.112
   2'-N-Acetylparomamine + H2O <=> Paromamine + Acetate  (cytosol)
   Genes: srn:A4G23_05119

3. FMN reductase, EC 1.5.1.-, 1.5.1.29, 1.5.1.38
   NADPH + FMN + H+ <=> NADP + FMNH2  (cytosol)
   Genes: diz:CT688_10490

4. FMNH2:NAD+ oxidoreductase, EC 1.5.1.-, 1.5.1.29, 1.5.1.39
   NAD + FMNH2 <=> NADH + FMN + H+  (cytosol)
   Genes: src:M271_12130

Subsystem: Butirosin and neomycin biosynthesis